Menaquinone biosynthesis in Enhydrobacter bin 2004

Genome GCF_030246845.1 (Alphaproteobacteria); 5 of 12 orthologous groups present.

- MenH, 2-succinyl-6-hydroxy-2,4-cyclohexadiene-1-carboxylate synthase (COG0596; EC 4.2.99.20): OJF58_RS00555 (WP_300781101.1, 303 aa), OJF58_RS01585 (WP_300781324.1, 241 aa), OJF58_RS02325 (WP_300781460.1, 274 aa), OJF58_RS02515 (WP_300785145.1, 416 aa), OJF58_RS02685 (WP_300781527.1, 239 aa), OJF58_RS03380 (WP_300781656.1, 297 aa), OJF58_RS03460 (WP_300781671.1, 293 aa), OJF58_RS04655 (WP_300781992.1, 265 aa), OJF58_RS04680 (WP_300782006.1, 381 aa), OJF58_RS05145 (WP_300782232.1, 267 aa), OJF58_RS06395 (WP_300782779.1, 261 aa), OJF58_RS07815 (WP_300783287.1, 238 aa), OJF58_RS08285 (WP_300783430.1, 272 aa), OJF58_RS09100 (WP_300783679.1, 265 aa), OJF58_RS09365 (WP_300783752.1, 324 aa), OJF58_RS09410 (WP_300783761.1, 337 aa), OJF58_RS09630 (WP_300783821.1, 349 aa), OJF58_RS11510 (WP_300784408.1, 295 aa), OJF58_RS11925 (WP_300784541.1, 254 aa), OJF58_RS12010 (WP_300784566.1, 254 aa), OJF58_RS13360 (WP_300785011.1, 232 aa), OJF58_RS13815 (WP_300778200.1, 413 aa), OJF58_RS14365 (WP_300778349.1, 251 aa), OJF58_RS14600 (WP_300778424.1, 286 aa), OJF58_RS14895 (WP_300778478.1, 237 aa), OJF58_RS14935 (WP_300778485.1, 345 aa), OJF58_RS15360 (WP_300778567.1, 264 aa), OJF58_RS15680 (WP_300778630.1, 233 aa), OJF58_RS18085 (WP_300779106.1, 249 aa), OJF58_RS18475 (WP_300779184.1, 277 aa), OJF58_RS19770 (WP_300779463.1, 262 aa), OJF58_RS20375 (WP_300779575.1, 280 aa), OJF58_RS21995 (WP_300779911.1, 299 aa), OJF58_RS22080 (WP_300779926.1, 262 aa), OJF58_RS22535 (WP_300780048.1, 373 aa), OJF58_RS24930 (WP_300780566.1, 294 aa), OJF58_RS26455 (WP_300780885.1, 295 aa), OJF58_RS26535 (WP_300780900.1, 286 aa), OJF58_RS26750 (WP_300780942.1, 266 aa)
  5-enolpyruvoyl-6-hydroxy-2-succinyl-cyclohex-3-ene-1-carboxylate = (1R,6R)-6-hydroxy-2-succinyl-cyclohexa-2,4-diene-1-carboxylate + pyruvate
- MenE/FadK, O-succinylbenzoic acid-CoA ligase (COG0318; EC 6.2.1.26): OJF58_RS03285 (WP_300781637.1, 519 aa), OJF58_RS04225 (WP_300781854.1, 506 aa), OJF58_RS04580 (WP_300781959.1, 616 aa), OJF58_RS04810 (WP_300782068.1, 510 aa), OJF58_RS07665 (WP_300783241.1, 584 aa), OJF58_RS10350 (WP_300784030.1, 328 aa), OJF58_RS11115 (WP_300784282.1, 506 aa), OJF58_RS11180 (WP_300784303.1, 619 aa), OJF58_RS12200 (WP_300784641.1, 554 aa), OJF58_RS12855 (WP_300784838.1, 511 aa), OJF58_RS14290 (WP_300778328.1, 549 aa), OJF58_RS15730 (WP_300778643.1, 551 aa), OJF58_RS15765 (WP_300778649.1, 88 aa), OJF58_RS16165 (WP_300778743.1, 513 aa), OJF58_RS17575 (WP_300779009.1, 543 aa), OJF58_RS17595 (WP_300779012.1, 544 aa), OJF58_RS19680 (WP_300779445.1, 573 aa), OJF58_RS20365 (WP_300779573.1, 538 aa), OJF58_RS20455 (WP_300779590.1, 539 aa), OJF58_RS21235 (WP_300779754.1, 511 aa), OJF58_RS22345 (WP_300780000.1, 618 aa), OJF58_RS22475 (WP_300785366.1, 516 aa), OJF58_RS24850 (WP_300780551.1, 305 aa), OJF58_RS26365 (WP_300780867.1, 570 aa)
  2-succinylbenzoate + ATP + CoA = 2-succinylbenzoyl-CoA + AMP + diphosphate
- FadM, 1,4-dihydroxy-2-naphthoyl-CoA hydrolase (COG0824; EC 3.1.2.28): OJF58_RS01595 (WP_300781326.1, 171 aa), OJF58_RS01600 (WP_300781327.1, 171 aa), OJF58_RS02730 (WP_300781536.1, 139 aa), OJF58_RS04125 (WP_300781829.1, 147 aa), OJF58_RS15495 (WP_300778593.1, 300 aa), OJF58_RS21805 (WP_300779865.1, 159 aa)
  1,4-dihydroxy-2-naphthoyl-CoA + H2O = 1,4-dihydroxy-2-naphthoate + CoA + H(+)
- Add, 6-amino-6-deoxyfutalosine deaminase (COG1816; EC 3.5.4.40): OJF58_RS03660 (WP_300781710.1, 336 aa), OJF58_RS06700 (WP_300782939.1, 319 aa)
  6-amino-6-deoxyfutalosine + H2O + H(+) = futalosine + NH4(+)
- MtnN, Futalosine hydrolase (COG0775; EC 3.2.2.26): OJF58_RS02970 (WP_300781583.1, 252 aa), OJF58_RS05850 (WP_300782532.1, 217 aa), OJF58_RS16945 (WP_300778892.1, 295 aa), OJF58_RS25420 (WP_300780656.1, 491 aa)
  futalosine + H2O = dehypoxanthine futalosine + hypoxanthine
Not found in this genome: MenF (COG1169), MenD (COG1165), MenC (COG1441), MenB (COG0447), MenA (COG1575), MqnA (COG1427), MqnD (COG2107)
